L-lysine degradation via saccharopine pathway in Sphingobium herbicidovorans NBRC 16415

Class: Amino-acid degradation. Proteins placed by automatic annotation (unreviewed entries).

Sub-pathway: glutaryl-CoA from L-lysine
Step 6 of 6: dihydrolipoyllysine-residue succinyltransferase (EC 2.3.1.61). Genes: BV98_000263 (A0A086PF44)
  N(6)-[(R)-dihydrolipoyl]-L-lysyl-[protein] + succinyl-CoA = N(6)-[(R)-S(8)-succinyldihydrolipoyl]-L-lysyl-[protein] + CoA [RHEA:15213]
